# Chromatin organisation > post-translational histone modification > histone acetylation > NuA4 histone acetyltransferase complex

Organism: Sequoiadendron giganteum
Source: MapMan bin assignment (PLAZA 5.0)

Chromatin organisation > post-translational histone modification > histone acetylation > NuA4 histone acetyltransferase complex > Piccolo module (10):
SEGI_09266, SEGI_11104, SEGI_10634, SEGI_33253, SEGI_16863, SEGI_24978, SEGI_25942, SEGI_38200, SEGI_16929, SEGI_33287

Chromatin organisation > post-translational histone modification > histone acetylation > NuA4 histone acetyltransferase complex > TINTIN module (1):
SEGI_32210

Chromatin organisation > post-translational histone modification > histone acetylation > NuA4 histone acetyltransferase complex > helicase component RVB (1):
SEGI_07638

Chromatin organisation > post-translational histone modification > histone acetylation > NuA4 histone acetyltransferase complex > module shared with NuA4/SWR1 complexes (4):
SEGI_29063, SEGI_18233, SEGI_01343, SEGI_23040

Identifier: 12.3.1.1
Parent bin: Chromatin organisation > post-translational histone modification > histone acetylation
Child terms with annotated genes: Chromatin organisation > post-translational histone modification > histone acetylation > NuA4 histone acetyltransferase complex > Piccolo module (10); Chromatin organisation > post-translational histone modification > histone acetylation > NuA4 histone acetyltransferase complex > TINTIN module (1); Chromatin organisation > post-translational histone modification > histone acetylation > NuA4 histone acetyltransferase complex > helicase component RVB (1); Chromatin organisation > post-translational histone modification > histone acetylation > NuA4 histone acetyltransferase complex > module shared with NuA4/SWR1 complexes (4)
